Cell wall organisation > hemicellulose > arabinogalactan > modification > beta-1,3-galactosidase (GH43)
Chenopodium quinoa, MapMan bin assignment (MapMan store resource 546)

Identifier: 21.2.5.2.1
Parent bin: Cell wall organisation > hemicellulose > arabinogalactan > modification

Genes assigned to this bin (2):
- aur62004010-ra
- aur62040237-ra
